A KEGG organism pathway
Organism: Streptomyces rapamycinicus (Prokaryotes > Bacteria > Actinomycetota > Streptomyces)
Derived from the reference map by orthology, which does not show that the pathway is active here.

[Interactions and regulation (reference wiring, genes placed by orthology)]
- M271_43710 [ptsI] activates M271_14800 [ptsH] by phosphorylation.
- M271_14800 [ptsH] activates M271_43715 [crr], M271_30310 [nagE] and the complex of M271_47110 [ulaA] + M271_47105 [ulaC] by phosphorylation.
- M271_43715 [crr] is linked to D-Glucose 6-phosphate (relation type not given).
- M271_30310 [nagE] is linked to N-Acetyl-D-glucosamine 6-phosphate (relation type not given).
- M271_43715 [crr] is linked to Maltose 6'-phosphate/D-Glucose 6-phosphate (relation type not given).
- M271_43715 [crr] is linked to Arbutin 6-phosphate/Salicin 6-phosphate/6-Phospho-beta-D-glucosyl-(1,4)-D-glucose (relation type not given).
- M271_43715 [crr] is linked to N-Acetylmuramic acid 6-phosphate (relation type not given).
- M271_43715 [crr] is linked to alpha,alpha'-Trehalose 6-phosphate (relation type not given).
- The complex of M271_47110 [ulaA] + M271_47105 [ulaC] is linked to L-Ascorbate 6-phosphate (relation type not given).
- M271_14800 [ptsH] activates M271_20005 [fruA] by phosphorylation.
- D-Glucose is linked to M271_43715 [crr] (relation type not given).
- M271_20010 [fruK] is linked to beta-D-Fructose 1,6-bisphosphate (relation type not given).
- N-Acetyl-D-glucosamine is linked to M271_30310 [nagE] (relation type not given).
- Maltose/D-Glucose is linked to M271_43715 [crr] (relation type not given).
- Arbutin/Salicin/Cellobiose is linked to M271_43715 [crr] (relation type not given).
- alpha,alpha-Trehalose is linked to M271_43715 [crr] (relation type not given).
- N-Acetylmuramate is linked to M271_43715 [crr] (relation type not given).
- Ascorbate is linked to the complex of M271_47110 [ulaA] + M271_47105 [ulaC] (relation type not given).

[Genes]
- M271_20010: phosphofructokinase [K00882; EC 2.7.1.56]
- M271_20005: PTS lactose transporter subunit IIC [K02770; EC 2.7.1.202]
- M271_43715: PTS glucose transporter subunit IIA [K02777; EC 2.7.1.-]
- M271_14800: phosphocarrier protein HPr [K02784]
- M271_30310: PTS sugar transporter subunit IIA [K02804; EC 2.7.1.193]
- M271_47105: PTS sugar transporter [K02821; EC 2.7.1.194]
- M271_47110: PTS ascorbate transporter subunit IIC [K03475]
- M271_43710: phosphoenolpyruvate-protein phosphotransferase [K08483; EC 2.7.3.9]

The pathway described above: Phosphotransferase system (PTS) - Streptomyces rapamycinicus
KEGG pathway src02060
Class: Environmental Information Processing > Membrane transport
